# Protein homeostasis > ubiquitin-proteasome system > 26S proteasome > 20S core particle > beta-type components > component beta type-6

Organism: Trifolium pratense
Source: MapMan bin assignment (PLAZA 5.0)

Genes assigned to this bin (2):
- TPR.G3493
- TPR.G6863

Identifier: 19.2.5.1.2.6
Parent bin: Protein homeostasis > ubiquitin-proteasome system > 26S proteasome > 20S core particle > beta-type components
